Organism: Chara braunii
Source: MapMan bin assignment (PLAZA 5.0)

Genes assigned to this bin (1):
- CBR_g20117

MapMan bin: RNA biosynthesis > RNA polymerase II-dependent transcription > transcription co-activation > TFIId complex > component TAF14
Identifier: 15.3.4.2.9
Parent bin: RNA biosynthesis > RNA polymerase II-dependent transcription > transcription co-activation > TFIId complex
